Organism: Sedimentitalea arenosa. Proteins placed by automatic annotation (unreviewed entries).

Member: ureidoglycolate lyase (EC 4.3.2.3). Genes: allA (JF290_12995, A0A8J7J2M2)
  (S)-ureidoglycolate = urea + glyoxylate [RHEA:11304]

Pathway: (S)-allantoin degradation (nitrogen metabolism) in Sedimentitalea arenosa.
